Organism: Novosphingobium marinum. Proteins placed by automatic annotation (unreviewed entries).

Sub-pathway: D-glyceraldehyde 3-phosphate and glycerone phosphate from D-glucose
Step 2 of 4: glucose-6-phosphate isomerase (EC 5.3.1.9). Genes: pgi (FHS75_000891, A0A7Y9XU14)
  alpha-D-glucose 6-phosphate = beta-D-fructose 6-phosphate [RHEA:11816]

Sub-pathway: D-glyceraldehyde 3-phosphate from glycerone phosphate
Step 1 of 1: triose-phosphate isomerase (EC 5.3.1.1). Genes: tpiA (FHS75_000600, A0A7Z0BUH2)
  D-glyceraldehyde 3-phosphate = dihydroxyacetone phosphate [RHEA:18585]

Sub-pathway: pyruvate from D-glyceraldehyde 3-phosphate
Step 2 of 5: phosphoglycerate kinase (EC 2.7.2.3). Genes: pgk (FHS75_000772, A0A7Y9XU09), pgk (FHS75_003015, A0A7Z0BUV4)
  (2R)-3-phosphoglycerate + ATP = (2R)-3-phospho-glyceroyl phosphate + ADP [RHEA:14801]
Step 3 of 5: phosphoglycerate mutase (2,3-diphosphoglycerate-dependent) (EC 5.4.2.11); phosphoglycerate mutase (2,3-diphosphoglycerate-independent) (EC 5.4.2.12). Genes: gpmA (FHS75_002059, A0A7Y9XYI7)
  (2R)-2-phosphoglycerate = (2R)-3-phosphoglycerate [RHEA:15901]
Step 4 of 5: phosphopyruvate hydratase (EC 4.2.1.11). Genes: eno (FHS75_002998, A0A7Y9XY27), eno (FHS75_000467, A0A7Z0BUG2)
  (2R)-2-phosphoglycerate = phosphoenolpyruvate + H2O [RHEA:10164]
Step 5 of 5: pyruvate kinase (EC 2.7.1.40). Genes: FHS75_001064 (A0A7Z0BUW6)
  pyruvate + ATP = phosphoenolpyruvate + ADP + H(+) [RHEA:18157]

Not placed at a step:
Other members. Genes: FHS75_000771 (A0A7Y9XTT5), FHS75_002980 (A0A7Y9XXW4)

Pathway: glycolysis (carbohydrate degradation) in Novosphingobium marinum.
